A KEGG organism pathway
Organism: Gemella sp. oral taxon 928 (Prokaryotes > Bacteria > Bacilli > Gemella)
Projected from a reference pathway through KEGG orthologs, so not all of it need apply to this organism.

Genes:
  AXE85_04880: hypothetical protein [K10773; EC 3.2.2.-, 4.2.99.18]
  AXE85_00180: uracil-DNA glycosylase [K03648; EC 3.2.2.27]
  AXE85_07575: formamidopyrimidine-DNA glycosylase [K10563; EC 3.2.2.23, 4.2.99.18]
  AXE85_03340: 3-methyladenine DNA glycosylase [K01246; EC 3.2.2.20]
  AXE85_00765: exodeoxyribonuclease III [K01142; EC 3.1.11.2]
  AXE85_03415: endonuclease IV [K01151; EC 3.1.21.2]
  AXE85_00065: DNA polymerase I [K02335; EC 2.7.7.7]
  AXE85_04670: single-stranded-DNA-specific exonuclease RecJ [K07462; EC 3.1.-.-]

This pathway is Base excision repair - Gemella sp. oral taxon 928.
KEGG pathway got03410
Class: Genetic Information Processing > Replication and repair

Base excision repair (BER) is the predominant DNA damage repair pathway for the processing of small base lesions, derived from oxidation and alkylation damages. BER is normally defined as DNA repair initiated by lesion-specific DNA glycosylases and completed by either of the two sub-pathways: short-patch BER where only one nucleotide is replaced and long-patch BER where 2-13 nucleotides are replaced. Each sub-pathway of BER relies on the formation of protein complexes that assemble at the site of the DNA lesion and facilitate repair in a coordinated fashion. This process of complex formation appears to provide an increase in specificity and efficiency to the BER pathway, thereby facilitating the maintenance of genome integrity by preventing the accumulation of highly toxic repair intermediates.
